# Citrate cycle (TCA cycle) - Capnocytophaga stomatis
KEGG pathway csto00020
Organism: Capnocytophaga stomatis (Prokaryotes > Bacteria > Bacteroidota > Capnocytophaga)
Genes are placed on KEGG's reference pathway by orthology. The organism may not use every step.
Class: Metabolism > Carbohydrate metabolism

The citrate cycle (TCA cycle, Krebs cycle) is an important aerobic pathway for the final steps of the oxidation of carbohydrates and fatty acids. The cycle starts with acetyl-CoA, the activated form of acetate, derived from glycolysis and pyruvate oxidation for carbohydrates and from beta oxidation of fatty acids. The two-carbon acetyl group in acetyl-CoA is transferred to the four-carbon compound of oxaloacetate to form the six-carbon compound of citrate. In a series of reactions two carbons in citrate are oxidized to CO2 and the reaction pathway supplies NADH for use in the oxidative phosphorylation and other metabolic processes. The pathway also supplies important precursor metabolites including 2-oxoglutarate. At the end of the cycle the remaining four-carbon part is transformed back to oxaloacetate. According to the genome sequence data, many organisms seem to lack genes for the full cycle, but contain genes for specific segments.

Citrate cycle (TCA cycle, Krebs cycle) (module M00009, complete in this genome):
(1) Acetyl-CoA + Oxaloacetate <=> Citrate. Citrate + CoA <=> Acetyl-CoA + H2O + Oxaloacetate (R00351, EC 2.3.3.1). Catalysed by citrate synthase: CGC58_03835.
(2) Citrate <=> Isocitrate. Citrate <=> cis-Aconitate + H2O (R01325, EC 4.2.1.3). Catalysed by aconitate hydratase: CGC58_06780. Then: Isocitrate <=> cis-Aconitate + H2O (R01900, EC 4.2.1.3). Catalysed by aconitate hydratase: CGC58_06780. Alternatively: Citrate <=> Isocitrate (R01324, EC 4.2.1.3). Catalysed by aconitate hydratase: CGC58_06780.
(3) Isocitrate => 2-Oxoglutarate. Isocitrate + NADP+ <=> Oxalosuccinate + NADPH + H+ (R01899, EC 1.1.1.42). Catalysed by isocitrate dehydrogenase: CGC58_03875. Then: Oxalosuccinate <=> 2-Oxoglutarate + CO2 (R00268, EC 1.1.1.42). Catalysed by isocitrate dehydrogenase: CGC58_03875. Alternatively: Isocitrate + NADP+ <=> 2-Oxoglutarate + CO2 + NADPH + H+ (R00267, EC 1.1.1.42). Catalysed by isocitrate dehydrogenase: CGC58_03875.
(4) 2-Oxoglutarate + Enzyme N6-(lipoyl)lysine => [Dihydrolipoyllysine-residue succinyltransferase] S-succinyldihydrolipoyllysine. 2-Oxoglutarate + Thiamin diphosphate <=> 3-Carboxy-1-hydroxypropyl-ThPP + CO2 (R00621, EC 1.2.4.2). Catalysed by 2-oxoglutarate dehydrogenase E1 component: CGC58_09205. Then: 3-Carboxy-1-hydroxypropyl-ThPP + Enzyme N6-(lipoyl)lysine <=> [Dihydrolipoyllysine-residue succinyltransferase] S-succinyldihydrolipoyllysine + Thiamin diphosphate (R03316, EC 1.2.4.2). Catalysed by 2-oxoglutarate dehydrogenase E1 component: CGC58_09205. Alternatively: 2-Oxoglutarate + Enzyme N6-(lipoyl)lysine <=> [Dihydrolipoyllysine-residue succinyltransferase] S-succinyldihydrolipoyllysine + CO2 (R01700, EC 1.2.4.2). Catalysed by 2-oxoglutarate dehydrogenase E1 component: CGC58_09205.
(5) [Dihydrolipoyllysine-residue succinyltransferase] S-succinyldihydrolipoyllysine <=> Succinyl-CoA + Enzyme N6-(dihydrolipoyl)lysine. Succinyl-CoA + Enzyme N6-(dihydrolipoyl)lysine <=> CoA + [Dihydrolipoyllysine-residue succinyltransferase] S-succinyldihydrolipoyllysine (R02570, EC 2.3.1.61). Catalysed by 2-oxoglutarate dehydrogenase E2 component (dihydrolipoamide succinyltransferase): CGC58_09565, CGC58_09185.
(6) Enzyme N6-(dihydrolipoyl)lysine <=> Enzyme N6-(lipoyl)lysine. Enzyme N6-(dihydrolipoyl)lysine + NAD+ <=> Enzyme N6-(lipoyl)lysine + NADH + H+ (R07618, EC 1.8.1.4). Catalysed by dihydrolipoyl dehydrogenase: lpdA (CGC58_01100), lpdA (CGC58_00470).
(7) Succinyl-CoA <=> Succinate. ATP + Succinate + CoA <=> ADP + Orthophosphate + Succinyl-CoA (R00405, EC 6.2.1.5). Catalysed by succinyl-CoA synthetase alpha subunit: CGC58_10745; succinyl-CoA synthetase beta subunit: CGC58_01875.
(8) Succinate <=> Fumarate. Quinone + Succinate <=> Hydroquinone + Fumarate (R02164, EC 1.3.5.1). Catalysed by succinate dehydrogenase flavoprotein subunit: sdhA (CGC58_09655); succinate dehydrogenase iron-sulfur subunit: CGC58_09665; succinate dehydrogenase cytochrome b subunit: CGC58_09650.
(9) Fumarate <=> (S)-Malate. (S)-Malate <=> Fumarate + H2O (R01082, EC 4.2.1.2). Catalysed by fumarate hydratase, class II: fumC (CGC58_00730).
(10) (S)-Malate <=> Oxaloacetate. (S)-Malate + NAD+ <=> Oxaloacetate + NADH + H+ (R00342, EC 1.1.1.37). Catalysed by malate dehydrogenase: mdh (CGC58_03465).

Pyruvate oxidation, pyruvate => acetyl-CoA (module M00307, complete in this genome):
(1) Pyruvate + Thiamin diphosphate => 2-(alpha-Hydroxyethyl)thiamine diphosphate. Pyruvate + Thiamin diphosphate <=> 2-(alpha-Hydroxyethyl)thiamine diphosphate + CO2 (R00014, EC 1.2.4.1). Catalysed by pyruvate dehydrogenase E1 component subunit alpha: pdhA (CGC58_11350); pyruvate dehydrogenase E1 component subunit beta: CGC58_10300.
(2) 2-(alpha-Hydroxyethyl)thiamine diphosphate + Enzyme N6-(lipoyl)lysine <=> [Dihydrolipoyllysine-residue acetyltransferase] S-acetyldihydrolipoyllysine + Thiamin diphosphate (R03270, EC 1.2.4.1). Catalysed by pyruvate dehydrogenase E1 component subunit alpha: pdhA; pyruvate dehydrogenase E1 component subunit beta: CGC58_10300.
(3) [Dihydrolipoyllysine-residue acetyltransferase] S-acetyldihydrolipoyllysine <=> Acetyl-CoA + Enzyme N6-(dihydrolipoyl)lysine. Acetyl-CoA + Enzyme N6-(dihydrolipoyl)lysine <=> CoA + [Dihydrolipoyllysine-residue acetyltransferase] S-acetyldihydrolipoyllysine (R02569, EC 2.3.1.12). Catalysed by pyruvate dehydrogenase E2 component (dihydrolipoyllysine-residue acetyltransferase): CGC58_11355.
- Alternative to steps 1-3: Pyruvate => Acetyl-CoA. Pyruvate + CoA + NAD+ <=> Acetyl-CoA + CO2 + NADH + H+ (R00209, EC 1.2.1.104). Catalysed by pyruvate dehydrogenase E1 component subunit alpha: pdhA; pyruvate dehydrogenase E1 component subunit beta: CGC58_10300; dihydrolipoyl dehydrogenase: lpdA; pyruvate dehydrogenase E2 component (dihydrolipoyllysine-residue acetyltransferase): CGC58_11355.
(4) Enzyme N6-(dihydrolipoyl)lysine <=> Enzyme N6-(lipoyl)lysine. Reaction R07618 (lpdA), as in step 6 of module M00009.

Further reactions:
- Oxaloacetate => Phosphoenolpyruvate. ATP + Oxaloacetate <=> ADP + Phosphoenolpyruvate + CO2 (R00341, EC 4.1.1.49). Catalysed by phosphoenolpyruvate carboxykinase (ATP): pckA (CGC58_02250).

Modules complete in this genome:
- Citrate cycle, first carbon oxidation, oxaloacetate => 2-oxoglutarate (M00010)
- Citrate cycle, second carbon oxidation, 2-oxoglutarate => oxaloacetate (M00011)
- Gluconeogenesis, oxaloacetate => fructose-6P (M00003)
- Citrate cycle (TCA cycle, Krebs cycle) (M00009)
- Pyruvate oxidation, pyruvate => acetyl-CoA (M00307)
